L-serine biosynthesis in Allopontixanthobacter sediminis

Class: Amino-acid biosynthesis. Proteins placed by automatic annotation (unreviewed entries).

Sub-pathway: L-serine from 3-phospho-D-glycerate
Step 1 of 3: phosphoglycerate dehydrogenase (EC 1.1.1.95); 2-oxoglutarate reductase (EC 1.1.1.399). Genes: GRI65_12300 (A0A845BCE1)
  (2R)-3-phosphoglycerate + NAD(+) = 3-phosphooxypyruvate + NADH + H(+) [RHEA:12641]
  (R)-2-hydroxyglutarate + NAD(+) = 2-oxoglutarate + NADH + H(+) [RHEA:49612]
Step 2 of 3: phosphoserine transaminase (EC 2.6.1.52). Genes: GRI65_12295 (A0A845B4B2)
  O-phospho-L-serine + 2-oxoglutarate = 3-phosphooxypyruvate + L-glutamate [RHEA:14329]
Step 3 of 3: phosphoserine phosphatase (EC 3.1.3.3). Genes: serB (GRI65_04595, A0A845B0M4)
  O-phospho-L-serine + H2O = L-serine + phosphate [RHEA:21208]
  O-phospho-D-serine + H2O = D-serine + phosphate [RHEA:24873]
